Organism: Sedimenticola thiotaurini. Proteins placed by automatic annotation (unreviewed entries).

Sub-pathway: UDP-N-acetyl-alpha-D-glucosamine from N-acetyl-alpha-D-glucosamine 1-phosphate
Step 1 of 1: UDP-N-acetylglucosamine diphosphorylase (EC 2.7.7.23); glucosamine-1-phosphate N-acetyltransferase (EC 2.3.1.157). Genes: glmU (AAY24_13115, A0A0F7JZR0)
  N-acetyl-alpha-D-glucosamine 1-phosphate + UTP + H(+) = UDP-N-acetyl-alpha-D-glucosamine + diphosphate [RHEA:13509]
  alpha-D-glucosamine 1-phosphate + acetyl-CoA = N-acetyl-alpha-D-glucosamine 1-phosphate + CoA + H(+) [RHEA:13725]

Pathway: UDP-N-acetyl-alpha-D-glucosamine biosynthesis (nucleotide-sugar biosynthesis) in Sedimenticola thiotaurini.
